N(7)-methylguanine-tRNA biosynthesis in Octadecabacter antarcticus 307

Class: tRNA modification. Proteins placed by automatic annotation (unreviewed entries).

Member: tRNA (guanine(46)-N(7))-methyltransferase (EC 2.1.1.33). Genes: trmB (OAN307_c39610, M9R9Q8)
  guanosine(46) in tRNA + S-adenosyl-L-methionine = N(7)-methylguanosine(46) in tRNA + S-adenosyl-L-homocysteine [RHEA:42708]
